# Base excision repair - Campylobacter subantarcticus LMG 24374
KEGG pathway csm03410
Organism: Campylobacter subantarcticus LMG 24374 (Prokaryotes > Bacteria > Campylobacterota > Campylobacter)
The steps and any description are KEGG's general ones. This genome's genes are matched to them by orthology.
Class: Genetic Information Processing > Replication and repair

[Genes]
- nth (CSUB8521_1079): endonuclease III [K10773; EC 3.2.2.-, 4.2.99.18]
- ung (CSUB8521_0136): uracil-DNA glycosylase [K03648; EC 3.2.2.27]
- mutY (CSUB8521_0141): A/G-specific adenine glycosylase [K03575; EC 3.2.2.31]
- CSUB8521_0591: uracil-DNA glycosylase family protein [K21929; EC 3.2.2.27]
- xth (CSUB8521_0057): exodeoxyribonuclease III (exonuclease III) [K01142; EC 3.1.11.2]
- recJ (CSUB8521_0012): single-stranded DNA-specific exonuclease [K07462; EC 3.1.-.-]
- ligA (CSUB8521_0718): DNA ligase, NAD-dependent [K01972; EC 6.5.1.2]
